# RNA processing > RNA modification > mRNA methylation > N6-methyladenosine demethylation > demethylase (ALKBH9)

Organism: Glycine max
Source: MapMan bin assignment (MapMan store resource 533)

Genes assigned to this bin (3):
- LOC100797674 (RNA demethylase ALKBH9B)
- LOC100787321 (RNA demethylase ALKBH9B)
- LOC100306211 (RNA demethylase ALKBH9B)

Identifier: 16.2.5.3.1
Parent bin: RNA processing > RNA modification > mRNA methylation > N6-methyladenosine demethylation
